A KEGG organism pathway
Organism: Kitasatospora purpeofusca (Prokaryotes > Bacteria > Actinomycetota > Kitasatospora)
The steps and any description are KEGG's general ones. This genome's genes are matched to them by orthology.
Only part of this genome's gene assignments is listed here.

Reactions
* Digalactosylceramide => Galactosylceramide. Digalactosylceramide + H2O <=> Galactosylceramide + D-Galactose (R04019, EC 3.2.1.22). Catalysed by alpha-galactosidase: ACFCLZ_34425.
* Gangliotriaosylceramide-II3 sulfate => Lactosylceramide sulfate. Gangliotriaosylceramide-II3 sulfate + H2O <=> Lactosylceramide sulfate + N-Acetyl-D-galactosamine (R12963, EC 3.2.1.52). Catalysed by hexosaminidase: ACFCLZ_06630.
* Globoside => alpha-D-Galactosyl-(1->4)-beta-D-galactosyl-(1->4)-beta-D-glucosyl-(1<->1)-ceramide. alpha-D-Galactosyl-(1->4)-beta-D-galactosyl-(1->4)-beta-D-glucosyl-(1<->1)-ceramide + N-Acetyl-D-galactosamine <=> Globoside + H2O (R04184, EC 3.2.1.52). Catalysed by hexosaminidase: ACFCLZ_06630.
* alpha-D-Galactosyl-(1->4)-beta-D-galactosyl-(1->4)-beta-D-glucosyl-(1<->1)-ceramide => Lactosylceramide. alpha-D-Galactosyl-(1->4)-beta-D-galactosyl-(1->4)-beta-D-glucosyl-(1<->1)-ceramide + H2O <=> D-Galactose + Lactosylceramide (R03618, EC 3.2.1.22). Catalysed by alpha-galactosidase: ACFCLZ_34425.
* N-Acetyl-D-galactosaminyl-(N-acetylneuraminyl)-D-galactosyl-D-glucosylceramide => GM3. N-Acetyl-D-galactosaminyl-(N-acetylneuraminyl)-D-galactosyl-D-glucosylceramide + H2O <=> GM3 + N-Acetyl-D-galactosamine (R04586, EC 3.2.1.52). Catalysed by hexosaminidase: ACFCLZ_06630.
* GA2 => Lactosylceramide. GA2 + H2O <=> Lactosylceramide + N-Acetyl-D-galactosamine (R03492, EC 3.2.1.52). Catalysed by hexosaminidase: ACFCLZ_06630.

The pathway described above: Sphingolipid metabolism - Kitasatospora purpeofusca
KEGG pathway kpur00600
Class: Metabolism > Lipid metabolism
